Organism: Mycobacterium attenuatum. Proteins placed by automatic annotation (unreviewed entries).

Sub-pathway: NH(3) and pyruvate from L-alanine
Step 1 of 1: alanine dehydrogenase (EC 1.4.1.1). Genes: ald (LAUMK136_00788, A0A498PRH4)
  L-alanine + NAD(+) + H2O = pyruvate + NH4(+) + NADH + H(+) [RHEA:18405]

Pathway: L-alanine degradation via dehydrogenase pathway (amino-acid degradation) in Mycobacterium attenuatum.
